Target: Leg1
Organism: Mus musculus (translated from human by orthology)
Evidence: text mining, prediction, high-throughput screens or automatic expansion of pathway diagrams; not curated as such by hand
Identifier: Q8C6C9
Protein name: Protein LEG1 homolog

Text-mined or predicted regulation:
1. Transcription factors without a cited paper, each regulates transcription of Leg1: Ctcf, Foxa1, Gata3, Tp53 [PAZAR, DoRothEA confidence D]